Organism: Pectobacterium atrosepticum SCRI1043. Proteins placed by automatic annotation (unreviewed entries).

Sub-pathway: thiamine phosphate from thiamine
Step 1 of 1: thiamine kinase (EC 2.7.1.89). Genes: thiK (ECA1812, Q6D675)
  thiamine + ATP = thiamine phosphate + ADP + H(+) [RHEA:12012]

Sub-pathway: thiamine diphosphate from thiamine phosphate
Step 1 of 1: thiamine-phosphate kinase (EC 2.7.4.16). Genes: thiL (ECA1129, Q6D846)
  thiamine phosphate + ATP = thiamine diphosphate + ADP [RHEA:15913]

Not placed at a step:
Other members. Genes: thiD (ECA3196, Q6D2A0)

Pathway: thiamine diphosphate biosynthesis (cofactor biosynthesis) in Pectobacterium atrosepticum SCRI1043.
